Two-component system - Stappia indica
KEGG pathway siw02020
Organism: Stappia indica (Prokaryotes > Bacteria > Alphaproteobacteria > Stappia)
The steps and any description are KEGG's general ones. This genome's genes are matched to them by orthology.
Class: Environmental Information Processing > Signal transduction

Interactions and regulation (reference wiring, genes placed by orthology)
  Orthophosphate is linked to GH266_18925 [phoR] (relation type not given).
  GH266_18925 [phoR] activates phoB by phosphorylation.
  Potassium cation is linked to GH266_07475 [envZ] (relation type not given).
  GH266_07475 [envZ] activates GH266_07470 [ompR] by phosphorylation.
  Potassium cation activates GH266_03315 [kdpD].
  GH266_03315 [kdpD] activates GH266_03310 [kdpE] by phosphorylation.
  GH266_03310 [kdpE] induces expression of kdpA, kdpB and GH266_03320 [kdpC].
  GH266_02810 [tctE] activates GH266_02805 [tctD] by phosphorylation.
  GH266_02805 [tctD] induces expression of GH266_02790 [tctA] group (GH266_02790 [tctA], GH266_09230 [tctA], GH266_08505 [tctA], GH266_08545 [tctA], GH266_04015 [tctA], GH266_16115 [tctA]), GH266_04020 [tctB] group (GH266_04020 [tctB], GH266_02795 [tctB], GH266_08510 [tctB], GH266_08540 [tctB], GH266_09235 [tctB]) and GH266_02800 [tctC] group (GH266_02800 [tctC], GH266_09240 [tctC], GH266_08515 [tctC], GH266_04025 [tctC]).
  GH266_13525 [glnD] activates GH266_02940 [glnB].
  GH266_02940 [glnB] activates GH266_01430 [glnL].
  GH266_01430 [glnL] activates ntrC by phosphorylation.
  ntrC induces expression of glnA group (glnA, GH266_17755 [glnA], GH266_17765 [glnA], GH266_13610 [glnA]).
  Nitrogen is linked to GH266_01430 [glnL] and GH266_01420 [ntrY] (relation type not given).
  GH266_01420 [ntrY] activates GH266_01415 [ntrX] by phosphorylation.
  GH266_08790 [pgtC] activates GH266_08785 [pgtB].
  Succinate/(S)-Malate/L-Aspartate is linked to GH266_17860 [dctB]/GH266_10800 [dctB] (relation type not given).
  GH266_17860 [dctB]/GH266_10800 [dctB] activates GH266_08780 [dctD]/GH266_10795 [dctD]/GH266_17865 [dctD] by phosphorylation.
  GH266_15650 [chvG] activates GH266_15645 [chvI] by phosphorylation.
  The complex of GH266_09935 [cheA] + GH266_03470 [mcp] group (GH266_03470 [mcp], GH266_06800 [mcp], GH266_03775 [mcp], GH266_10445 [mcp], GH266_07125 [mcp], GH266_05275 [mcp], GH266_11175 [mcp], GH266_15870 [mcp], GH266_18210 [mcp], GH266_19135 [mcp], GH266_16695 [mcp], GH266_20685 [mcp], GH266_21720 [mcp], GH266_16805 [mcp], GH266_22130 [mcp], GH266_02345 [mcp], GH266_02650 [mcp]) + GH266_09940 [cheW] activates GH266_09945 [cheY] group (GH266_09945 [cheY], GH266_18185 [cheY], GH266_19470 [cheY], GH266_02510 [cheY], GH266_05220 [cheY]) and cheB by phosphorylation.
  cheB inhibits GH266_03470 [mcp] group by demethylation.
  GH266_09955 [cheR] activates GH266_03470 [mcp] group by methylation.
  GH266_21200 [divJ] activates GH266_03620 [pleD] and GH266_03625 [divK] by phosphorylation.
  GH266_03625 [divK] activates GH266_00055 [pleC]/GH266_21450 [pleC].
  GH266_03625 [divK] indirectly inhibits GH266_05875 [cckA].
  GH266_05875 [cckA] activates GH266_09930 [chpT] by phosphorylation.
  GH266_09930 [chpT] inhibits GH266_10395 [cpdR] by phosphorylation.
  GH266_09930 [chpT] activates GH266_09850 [ctrA] by phosphorylation.
  GH266_00055 [pleC]/GH266_21450 [pleC] activates GH266_03620 [pleD] by phosphorylation.
  GH266_03620 [pleD] is linked to 3',5'-Cyclic diGMP (relation type not given).
  AI-2 is linked to GH266_09395 [luxP]/GH266_15265 [luxP] (relation type not given).
  Oxygen is linked to GH266_19380 [fixL] (relation type not given).
  GH266_19380 [fixL] activates GH266_19385 [fixJ] by phosphorylation.
  GH266_14080 [regB] activates GH266_14075 [regA] by phosphorylation.
  GH266_14075 [regA] induces expression of GH266_00190 [CYC] group (GH266_00190 [CYC], GH266_17990 [CYC], GH266_15295 [CYC], GH266_01555 [CYC]), petA, GH266_07620 [fbcH], ccoN, ccoO, GH266_19425 [ccoQ], ccoP, GH266_12610 [cydA]/GH266_16560 [cydA], cydB and cydX.

Genes
  GH266_18925: two-component sensor histidine kinase [K07636; EC 2.7.13.3]
  phoB (GH266_18955): phosphate regulon transcriptional regulatory protein PhoB [K07657]
  GH266_18930: phosphonate ABC transporter substrate-binding protein [K02040]
  GH266_07475: HAMP domain-containing protein [K07638; EC 2.7.13.3]
  GH266_07470: response regulator [K07659]
  GH266_06485: Do family serine endopeptidase [K04771; EC 3.4.21.107]
  GH266_21420: Do family serine endopeptidase [K04771; EC 3.4.21.107]
  GH266_06025: flagellin [K02406]
  GH266_06030: flagellin [K02406]
  GH266_06035: hypothetical protein [K02406]
  GH266_10480: flagellar motor protein PomA [K02556]
  GH266_03315: DUF4118 domain-containing protein [K07646; EC 2.7.13.3]
  GH266_03310: response regulator [K07667]
  kdpA (GH266_03325): potassium-transporting ATPase subunit A [K01546]
  kdpB (GH266_03330): potassium-transporting ATPase subunit KdpB [K01547; EC 7.2.2.6]
  GH266_03320: potassium-transporting ATPase subunit C [K01548]
  GH266_02810: sensor histidine kinase [K07649; EC 2.7.13.3]
  GH266_02805: response regulator [K07774]
  GH266_02790: tripartite tricarboxylate transporter permease [K07793]
  GH266_09230: C4-dicarboxylate ABC transporter permease [K07793]
  GH266_08505: C4-dicarboxylate ABC transporter permease [K07793]
  GH266_08545: C4-dicarboxylate ABC transporter permease [K07793]
  GH266_04015: tricarboxylate transporter [K07793]
  GH266_16115: tripartite tricarboxylate transporter permease [K07793]
  GH266_04020: hypothetical protein [K07794]
  GH266_02795: tripartite tricarboxylate transporter TctB family protein [K07794]
  GH266_08510: tripartite tricarboxylate transporter TctB family protein [K07794]
  GH266_08540: tripartite tricarboxylate transporter TctB family protein [K07794]
  GH266_09235: hypothetical protein [K07794]
  GH266_02800: tripartite tricarboxylate transporter substrate binding protein [K07795]
  GH266_09240: tripartite tricarboxylate transporter substrate binding protein [K07795]
  GH266_08515: tripartite tricarboxylate transporter substrate binding protein [K07795]
  GH266_04025: tripartite tricarboxylate transporter substrate binding protein [K07795]
  GH266_00635: heme A synthase [K02259; EC 1.17.99.9]
  dnaA (GH266_15570): chromosomal replication initiator protein DnaA [K02313]
  GH266_20515: acyl carrier protein [K14188; EC 6.1.1.13]
  GH266_15650: HAMP domain-containing protein [K14980; EC 2.7.13.3]
  GH266_15645: response regulator [K14981]
  GH266_08455: CoA ester lyase [K01644; EC 4.1.3.34]
  GH266_11870: CoA ester lyase [K01644; EC 4.1.3.34]
  GH266_05245: CoA ester lyase [K01644; EC 4.1.3.34]
  GH266_03415: fatty acid desaturase [K10255; EC 1.14.19.23, 1.14.19.45]
  GH266_11010: Flp family type IVb pilin [K02651]
  GH266_16985: Flp family type IVb pilin [K02651]
  cpaB (GH266_16995): Flp pilus assembly protein CpaB [K02279]
  GH266_17000: BON domain-containing protein [K02280]
  GH266_17010: AAA family ATPase [K02282]
  GH266_17015: CpaF family protein [K02283; EC 7.4.2.8]
  GH266_17020: pilus assembly protein [K12510]
  GH266_17025: type II secretion system F family protein [K12511]
  GH266_07295: hypothetical protein [K27080]
  GH266_13525: [protein-PII] uridylyltransferase [K00990; EC 2.7.7.59]
  GH266_02940: P-II family nitrogen regulator [K04751]
  GH266_01430: PAS domain-containing protein [K07708; EC 2.7.13.3]
  ntrC (GH266_01425): nitrogen regulation protein NR(I) [K07712]
  glnA (GH266_02945): type I glutamate--ammonia ligase [K01915; EC 6.3.1.2]
  GH266_17755: glutamine synthetase [K01915; EC 6.3.1.2]
  GH266_17765: glutamine synthetase [K01915; EC 6.3.1.2]
  GH266_13610: glutamine synthetase [K01915; EC 6.3.1.2]
  GH266_01420: PAS domain-containing protein [K13598; EC 2.7.13.3]
  GH266_01415: response regulator [K13599]
  GH266_03215: short-chain fatty acid transporter [K02106]
  GH266_22585: acetyl-CoA C-acyltransferase [K00626; EC 2.3.1.9]
  GH266_23020: thiolase domain-containing protein [K00626; EC 2.3.1.9]
  GH266_17660: thiolase domain-containing protein [K00626; EC 2.3.1.9]
  GH266_06980: acetyl-CoA C-acyltransferase [K00626; EC 2.3.1.9]
  GH266_19250: acetyl-CoA C-acetyltransferase [K00626; EC 2.3.1.9]
  GH266_04195: acetyl-CoA C-acetyltransferase [K00626; EC 2.3.1.9]
  GH266_10870: acetyl-CoA C-acyltransferase [K00626; EC 2.3.1.9]
  GH266_12910: acetyl-CoA C-acyltransferase [K00626; EC 2.3.1.9]
  GH266_08790: extracellular solute-binding protein [K08478]
  GH266_08785: HAMP domain-containing protein [K08475; EC 2.7.13.3]
  GH266_17860: GHKL domain-containing protein [K10125; EC 2.7.13.3]
  GH266_10800: sensor histidine kinase [K10125; EC 2.7.13.3]
  GH266_08780: response regulator [K10126]
  GH266_10795: response regulator [K10126]
  GH266_17865: response regulator [K10126]
  rpoN (GH266_15900): RNA polymerase factor sigma-54 [K03092]
  GH266_09955: chemotaxis protein CheR [K00575; EC 2.1.1.80]
  GH266_03470: chemotaxis protein [K03406]
  GH266_06800: HAMP domain-containing protein [K03406]
  GH266_03775: PAS domain S-box protein [K03406]
  GH266_10445: HAMP domain-containing protein [K03406]
  GH266_07125: PAS domain S-box protein [K03406]
  GH266_05275: HAMP domain-containing protein [K03406]
  GH266_11175: HAMP domain-containing protein [K03406]
  GH266_15870: HAMP domain-containing protein [K03406]
  GH266_18210: HAMP domain-containing protein [K03406]
  GH266_19135: HAMP domain-containing protein [K03406]
  GH266_16695: HAMP domain-containing protein [K03406]
  GH266_20685: hypothetical protein [K03406]
  GH266_21720: HAMP domain-containing protein [K03406]
  GH266_16805: HAMP domain-containing protein [K03406]
  GH266_22130: HAMP domain-containing protein [K03406]
  GH266_02345: HAMP domain-containing protein [K03406]
  GH266_02650: PAS domain S-box protein [K03406]
  GH266_09940: chemotaxis protein CheW [K03408]
  GH266_09935: response regulator [K03407; EC 2.7.13.3]
  GH266_09945: response regulator [K03413]
  GH266_18185: response regulator [K03413]
  GH266_19470: response regulator [K03413]
  GH266_02510: response regulator [K03413]
  GH266_05220: response regulator [K03413]
  cheB (GH266_09950): chemotaxis-specific protein-glutamate methyltransferase CheB [K03412; EC 3.1.1.61, 3.5.1.44]
  GH266_00055: sensor histidine kinase [K07716; EC 2.7.13.3]
  GH266_21450: PAS domain-containing protein [K07716; EC 2.7.13.3]
  GH266_03620: PleD family two-component system response regulator [K02488; EC 2.7.7.65]
  GH266_21200: PAS domain-containing sensor histidine kinase [K11357; EC 2.7.13.3]
  GH266_03625: response regulator [K11443]
  GH266_05875: PAS domain-containing protein [K13587; EC 2.7.13.3]
  GH266_09930: histidine phosphotransferase [K13588]
  GH266_09850: response regulator [K13584]
  GH266_10395: response regulator [K13589]
  GH266_09395: substrate-binding domain-containing protein [K10910]
  GH266_15265: substrate-binding domain-containing protein [K10910]
  GH266_18035: C4-dicarboxylate ABC transporter substrate-binding protein [K11688]
  GH266_14890: DctP family TRAP transporter solute-binding subunit [K11688]
  GH266_10790: DctP family TRAP transporter solute-binding subunit [K11688]
  GH266_09060: DctP family TRAP transporter solute-binding subunit [K11688]
  GH266_14895: TRAP transporter small permease subunit [K11689]
  GH266_10785: TRAP transporter small permease subunit [K11689]
  GH266_18045: TRAP transporter large permease subunit [K11690]
  GH266_14900: TRAP transporter large permease subunit [K11690]
  GH266_09050: TRAP transporter large permease subunit [K11690]
  GH266_10780: TRAP transporter large permease subunit [K11690]
  GH266_09480: TRAP transporter large permease subunit [K11690]
  GH266_17360: TRAP transporter large permease subunit [K11690]
  GH266_13790: TRAP transporter large permease subunit [K11690]
  GH266_20170: TRAP transporter large permease subunit [K11690]
  GH266_20455: TRAP transporter large permease subunit [K11690]
  GH266_20665: TRAP transporter large permease subunit [K11690]
  GH266_14245: TRAP transporter large permease subunit [K11690]
  GH266_02875: TRAP transporter large permease subunit [K11690]
  GH266_04370: TRAP transporter large permease subunit [K11690]
  GH266_06790: TRAP transporter large permease subunit [K11690]
  GH266_14695: TRAP transporter large permease subunit [K11690]
  GH266_14830: TRAP transporter large permease subunit [K11690]
  GH266_07150: TRAP transporter large permease subunit [K11690]
  GH266_09105: TRAP transporter large permease subunit [K11690]
  GH266_09295: TRAP transporter large permease subunit [K11690]
  GH266_19380: PAS domain S-box protein [K14986; EC 2.7.13.3]
  GH266_19385: response regulator [K14987]
  GH266_07750: AAA domain-containing protein [K10943]
  GH266_03925: ATP-binding cassette domain-containing protein [K10004; EC 7.4.2.1]
  GH266_09365: cyclic nucleotide-binding domain-containing protein [K10914]
  GH266_18060: cyclic nucleotide-binding domain-containing protein [K10914]
  GH266_14080: ActS/PrrB/RegB family redox-sensitive histidine kinase [K15011; EC 2.7.13.3]
  GH266_14075: ActR/PrrA/RegA family redox response regulator transcription factor [K15012]
  petA (GH266_07625): ubiquinol-cytochrome c reductase iron-sulfur subunit [K00411; EC 7.1.1.8]
  GH266_07620: cytochrome b [K00410]
  GH266_00190: c-type cytochrome [K08738]
  GH266_17990: c-type cytochrome [K08738]
  GH266_15295: c-type cytochrome [K08738]
  GH266_01555: c-type cytochrome [K08738]
  ccoN (GH266_19415): cytochrome-c oxidase, cbb3-type subunit I [K00404; EC 7.1.1.9]
  ccoO (GH266_19420): cytochrome-c oxidase, cbb3-type subunit II [K00405]
  GH266_19425: CcoQ/FixQ family Cbb3-type cytochrome c oxidase assembly chaperone [K00407]
  ccoP (GH266_19430): cytochrome-c oxidase, cbb3-type subunit III [K00406]
  GH266_12610: cytochrome bd-I ubiquinol oxidase subunit CydA [K00425; EC 7.1.1.7]
  GH266_16560: cytochrome ubiquinol oxidase subunit I [K00425; EC 7.1.1.7]
  cydB (GH266_12615): cytochrome d ubiquinol oxidase subunit II [K00426; EC 7.1.1.7]
  cydB (GH266_16555): cytochrome d ubiquinol oxidase subunit II [K00426; EC 7.1.1.7]
  cydX (GH266_12620): cytochrome bd-I oxidase subunit CydX [K00424; EC 7.1.1.7]
  GH266_01870: TolC family outer membrane protein [K12340]
  GH266_22260: polysaccharide export protein [K01991]
  GH266_00610: polysaccharide export protein [K01991]
  GH266_12965: low molecular weight phosphotyrosine protein phosphatase [K25307; EC 3.1.3.48]
  GH266_00615: succinoglycan transporter [K16692; EC 2.7.10.3]
  GH266_16435: cellulase family glycosylhydrolase [K01179; EC 3.2.1.4]
